L-threonine degradation via oxydo-reductase pathway in Szabonella alba

Class: Amino-acid degradation. Proteins placed by automatic annotation (unreviewed entries).

Sub-pathway: glycine from L-threonine
Step 2 of 2: glycine C-acetyltransferase (EC 2.3.1.29). Genes: kbl (JL811_16675, A0A8K0VFJ7)
  glycine + acetyl-CoA = (2S)-2-amino-3-oxobutanoate + CoA [RHEA:20736]
